Phytohormone action > ethylene > biosynthesis
Malus domestica, MapMan bin assignment (PLAZA 5.0)

Identifier: 11.5.1
Parent bin: Phytohormone action > ethylene
Child terms with annotated genes: Phytohormone action > ethylene > biosynthesis > 1-aminocyclopropane-1-carboxylate (ACC) synthase (11); Phytohormone action > ethylene > biosynthesis > 1-aminocyclopropane-1-carboxylate (ACC) oxidase (6); Phytohormone action > ethylene > biosynthesis > regulatory substrate adaptor of CUL3-BTB E3 ubiquitin ligase (ETO) (6)

Phytohormone action > ethylene > biosynthesis > 1-aminocyclopropane-1-carboxylate (ACC) synthase (11):
- MD00G1167500
- MD01G1070400
- MD02G1073800
- MD02G1073900
- MD02G1190900
- MD06G1090600
- MD08G1076500
- MD14G1111500
- MD15G1145400
- MD15G1203500
- MD15G1302200

Phytohormone action > ethylene > biosynthesis > 1-aminocyclopropane-1-carboxylate (ACC) oxidase (6):
MD08G1160900, MD15G1205100, MD17G1106300, MD10G1328100, MD09G1114800, MD05G1354000

Phytohormone action > ethylene > biosynthesis > regulatory substrate adaptor of CUL3-BTB E3 ubiquitin ligase (ETO) (6):
- MD12G1176500
- MD03G1062500
- MD11G1279200
- MD04G1162900
- MD03G1258600
- MD11G1066100
